MapMan bin: Cell cycle organisation > germline development > male germ cell division
Species: Cenchrus purpureus
Database: MapMan bin assignment (PLAZA 5.0)
Identifier: 13.7.1
Parent bin: Cell cycle organisation > germline development
Child terms with annotated genes: Cell cycle organisation > germline development > male germ cell division > transcription factor (DUO1) (4); Cell cycle organisation > germline development > male germ cell division > regulatory factor (DAZ) (5); Cell cycle organisation > germline development > male germ cell division > regulatory factor (DUO3) (3)

Cell cycle organisation > germline development > male germ cell division > transcription factor (DUO1) (4):
GWHGAORA012003, GWHGAORA021973, GWHGAORA036946, GWHGAORA062538

Cell cycle organisation > germline development > male germ cell division > regulatory factor (DAZ) (5):
- GWHGAORA013554
- GWHGAORA022664
- GWHGAORA036765
- GWHGAORA061950
- GWHGAORA061979

Cell cycle organisation > germline development > male germ cell division > regulatory factor (DUO3) (3):
- GWHGAORA017001
- GWHGAORA017039
- GWHGAORA053283
